# Vesicle trafficking > ER export trafficking > Coat protein II (COPII) coatomer machinery

Organism: Oropetium thomaeum
Source: MapMan bin assignment (PLAZA 5.0)

Vesicle trafficking > ER export trafficking > Coat protein II (COPII) coatomer machinery > coat protein complex (8):
Ot_Chr2_g05762, Ot_Chr2_g05665, Ot_Chr3_g17893, Ot_Chr6_g25624, Ot_Chr9_g20404, Ot_Chr4_g07519, Ot_Chr7_g10331, Ot_Chr7_g24420

Vesicle trafficking > ER export trafficking > Coat protein II (COPII) coatomer machinery > coat protein recruiting (6):
Ot_Chr10_g16868 Ot_Chr1_g25718 Ot_Chr3_g09740 Ot_Chr3_g22843 Ot_Chr7_g13276 Ot_Chr7_g13277

Identifier: 22.1.1
Parent bin: Vesicle trafficking > ER export trafficking
Child terms with annotated genes: Vesicle trafficking > ER export trafficking > Coat protein II (COPII) coatomer machinery > coat protein complex (8); Vesicle trafficking > ER export trafficking > Coat protein II (COPII) coatomer machinery > coat protein recruiting (6)
